CTP biosynthesis via salvage pathway in Owenia fusiformis

Class: Pyrimidine metabolism. Proteins placed by automatic annotation (unreviewed entries).

Sub-pathway: CTP from cytidine
Step 1 of 3: uridine/cytidine kinase (EC 2.7.1.48). Genes: OFUS_LOCUS3249 (A0A8J1TQV2)
  uridine + ATP = UMP + ADP + H(+) [RHEA:16825]
  cytidine + ATP = CMP + ADP + H(+) [RHEA:24674]
